Organism: Thiohalospira halophila DSM 15071. Proteins placed by automatic annotation (unreviewed entries).

Sub-pathway: agmatine from L-arginine
Step 1 of 1: arginine decarboxylase (EC 4.1.1.19). Genes: speA (SAMN05660831_02513, A0A1I1VYK5)
  L-arginine + H(+) = agmatine + CO2 [RHEA:17641]

Pathway: agmatine biosynthesis (amine and polyamine biosynthesis) in Thiohalospira halophila DSM 15071.
